octanoyl-[acyl-carrier protein] biosynthesis (mitochondria, yeast)

Organism: Zea mays HP301
Source: MaizeGDB_E2P2_HP301 E2P2 pathway table (computationally predicted pathway/genome database)
The source copy stores no step order; order and directions below are inferred from shared metabolites.

Reactions in order:
1. ATP + acetyl-CoA + hydrogen carbonate => ADP + phosphate + malonyl-CoA + H+ (EC 6.4.1.2; ACETYL-COA-CARBOXYLTRANSFER-RXN)
   enzyme: acetyl-CoA carboxylase, encoded by Zm00027ab005290, Zm00027ab065330, Zm00027ab086930, Zm00027ab228000, Zm00027ab230470, Zm00027ab426040, Zm00027ab441890, Zm00027ab442770, Zm00027ab442920, Zm00027ab443720, Zm00027ab443850
2. an acetyl-[acp] + a malonyl-[acp] + H+ => a soluble [acyl-carrier protein] + an acetoacetyl-[acp] + CO2 (EC 2.3.1.41, 2.3.1.179; 3-OXOACYL-ACP-SYNTH-BASE-RXN)
   enzyme: beta-ketoacyl-[acyl-carrier-protein] synthase I, encoded by Zm00027ab109870, Zm00027ab332260, Zm00027ab397950

Genes (14): Zm00027ab005290, Zm00027ab065330, Zm00027ab086930, Zm00027ab228000, Zm00027ab230470, Zm00027ab426040, Zm00027ab441890, Zm00027ab442770, Zm00027ab442920, Zm00027ab443720, Zm00027ab443850, Zm00027ab109870, Zm00027ab332260, Zm00027ab397950

Identifier: PWY-7388
Synonyms: octanoyl-ACP biosynthesis (mitochondria, yeast)
Pathway class: Fatty Acid Biosynthesis
Evidence in the reference record: computational
